Pathway: Chlorocyclohexane and chlorobenzene degradation - Atlantibacter hermannii
KEGG pathway ahn00361
Organism: Atlantibacter hermannii (Prokaryotes > Bacteria > Enterobacteria > Atlantibacter)
Derived from the reference map by orthology, which does not show that the pathway is active here.
Class: Metabolism > Xenobiotics biodegradation and metabolism

Reactions
2,5-Dichloro-carboxymethylenebut-2-en-4-olide => 2,5-Dichloro-4-oxohex-2-enedioate. 2,5-Dichloro-carboxymethylenebut-2-en-4-olide + H2O <=> 2,5-Dichloro-4-oxohex-2-enedioate (R06835, EC 3.1.1.45). Catalysed by carboxymethylenebutenolidase: ysgA (NCTC12129_04720).
cis-2-Chloro-4-carboxymethylenebut-2-en-1,4-olide => 2-Chloromaleylacetate. cis-2-Chloro-4-carboxymethylenebut-2-en-1,4-olide + H2O <=> 2-Chloromaleylacetate (R05511, EC 3.1.1.45). Catalysed by carboxymethylenebutenolidase: ysgA.
trans-4-Carboxymethylenebut-2-en-4-olide => 2-Maleylacetate. trans-4-Carboxymethylenebut-2-en-4-olide + H2O <=> 2-Maleylacetate (R06838, EC 3.1.1.45). Catalysed by carboxymethylenebutenolidase: ysgA.
cis-4-Carboxymethylenebut-2-en-4-olide => 2-Maleylacetate. cis-4-Carboxymethylenebut-2-en-4-olide + H2O <=> 2-Maleylacetate (R03893, EC 3.1.1.45). Catalysed by carboxymethylenebutenolidase: ysgA.
Protoanemonin => cis-Acetylacrylate. Protoanemonin + H2O <=> cis-Acetylacrylate (R05510, EC 3.1.1.45). Catalysed by carboxymethylenebutenolidase: ysgA.
2,3,5-Trichlorodienelactone => 2,3,5-Trichloromaleylacetate. 2,3,5-Trichlorodienelactone + H2O <=> 2,3,5-Trichloromaleylacetate (R09136, EC 3.1.1.45). Catalysed by carboxymethylenebutenolidase: ysgA.
